Pathway: Arginine biosynthesis - Corynebacterium zhongnanshanii
KEGG pathway czo00220
Organism: Corynebacterium zhongnanshanii (Prokaryotes > Bacteria > Actinomycetota > Corynebacterium)
Projected from a reference pathway through KEGG orthologs, so not all of it need apply to this organism.
Class: Metabolism > Amino acid metabolism

[Ornithine biosynthesis, glutamate => ornithine (module M00028, complete in this genome)]
(1) L-Glutamate => N-Acetyl-L-glutamate. Acetyl-CoA + L-Glutamate <=> CoA + N-Acetyl-L-glutamate (R00259, EC 2.3.1.1). Catalysed by glutamate N-acetyltransferase / amino-acid N-acetyltransferase: argJ (IAU67_03825); N-acetylglutamate synthase: IAU67_01370.
(2) N-Acetyl-L-glutamate => N-Acetyl-L-glutamate 5-phosphate. ATP + N-Acetyl-L-glutamate <=> ADP + N-Acetyl-L-glutamate 5-phosphate (R02649, EC 2.7.2.8). Catalysed by acetylglutamate kinase: argB (IAU67_03830).
(3) N-Acetyl-L-glutamate 5-phosphate => N-Acetyl-L-glutamate 5-semialdehyde. N-Acetyl-L-glutamate 5-semialdehyde + Orthophosphate + NADP+ <=> N-Acetyl-L-glutamate 5-phosphate + NADPH + H+ (R03443, EC 1.2.1.38). Catalysed by N-acetyl-gamma-glutamyl-phosphate reductase: IAU67_03820.
(4) N-Acetyl-L-glutamate 5-semialdehyde => N-Acetylornithine. N-Acetylornithine + 2-Oxoglutarate <=> N-Acetyl-L-glutamate 5-semialdehyde + L-Glutamate (R02283, EC 2.6.1.11). Catalysed by acetylornithine/N-succinyldiaminopimelate aminotransferase: IAU67_03835.
(5) N-Acetylornithine <=> L-Ornithine. N-Acetylornithine + L-Glutamate <=> L-Ornithine + N-Acetyl-L-glutamate (R02282, EC 2.3.1.35). Catalysed by glutamate N-acetyltransferase / amino-acid N-acetyltransferase: argJ.

[Arginine biosynthesis, ornithine => arginine (module M00844, complete in this genome)]
(1) Carbamoyl phosphate + L-Ornithine => L-Citrulline. Carbamoyl phosphate + L-Ornithine <=> Orthophosphate + L-Citrulline (R01398, EC 2.1.3.3). Catalysed by ornithine carbamoyltransferase: argF (IAU67_03840).
(2) L-Citrulline + L-Aspartate => N-(L-Arginino)succinate. ATP + L-Citrulline + L-Aspartate <=> AMP + Diphosphate + N-(L-Arginino)succinate (R01954, EC 6.3.4.5). Catalysed by argininosuccinate synthase: IAU67_03850.
(3) N-(L-Arginino)succinate => L-Arginine + Fumarate. N-(L-Arginino)succinate <=> Fumarate + L-Arginine (R01086, EC 4.3.2.1). Catalysed by argininosuccinate lyase: argH (IAU67_03855).

[Ornithine-ammonia cycle (module M00978, partly present)]
(1) Ammonia => L-Glutamine. ATP + L-Glutamate + Ammonia <=> ADP + Orthophosphate + L-Glutamine (R00253, EC 6.3.1.2). Catalysed by glutamine synthetase: glnA (IAU67_03065), glnA (IAU67_03160).
(2) L-Glutamine => Carbamoyl phosphate. 2 ATP + L-Glutamine + HCO3- + H2O <=> 2 ADP + Orthophosphate + L-Glutamate + Carbamoyl phosphate (R00575, EC 6.3.5.5). Catalysed by carbamoyl-phosphate synthase large subunit: carB (IAU67_04655); carbamoyl-phosphate synthase small subunit: carA (IAU67_04660).
(3) Carbamoyl phosphate => L-Citrulline. Reaction R01398 (argF), as in step 1 of module M00844.
(4) L-Citrulline => N-(L-Arginino)succinate. Reaction R01954 (IAU67_03850), as in step 2 of module M00844.
(5) N-(L-Arginino)succinate => L-Arginine. Reaction R01086 (argH), as in step 3 of module M00844.
(6) L-Arginine => CO2 + Ammonia. Reaction R13308. No gene is listed for this step.

[Further reactions]
* L-Glutamate <=> Ammonia. L-Glutamate + NADP+ + H2O <=> 2-Oxoglutarate + Ammonia + NADPH + H+ (R00248, EC 1.4.1.4). Catalysed by glutamate dehydrogenase (NADP+): gdhA (IAU67_05465).
* L-Glutamine => Ammonia. L-Glutamine + H2O <=> L-Glutamate + Ammonia (R00256, EC 3.5.1.2, 6.3.5.5). Catalysed by carbamoyl-phosphate synthase large subunit: carB; carbamoyl-phosphate synthase small subunit: carA; phosphoribosylformylglycinamidine synthase subunit PurQ / glutaminase: purQ (IAU67_01800).
* Urea => Ammonia + HCO3-. Urea + 2 H2O <=> HCO3- + 2 Ammonia (R13420, EC 3.5.1.5). Catalysed by urease subunit alpha: ureC (IAU67_09045); urease subunit beta: IAU67_09050; urease subunit gamma: IAU67_09060.
* 2-Oxoglutarate => L-Glutamate. L-Alanine + 2-Oxoglutarate <=> Pyruvate + L-Glutamate (R00258, EC 2.6.1.2). Catalysed by alanine-synthesizing transaminase: IAU67_00970.

[Modules complete in this genome]
* Ornithine biosynthesis, glutamate => ornithine (M00028)
* Arginine biosynthesis, ornithine => arginine (M00844)
